CTP biosynthesis via salvage pathway in Falsibacillus pallidus

Class: Pyrimidine metabolism. Proteins placed by automatic annotation (unreviewed entries).

Sub-pathway: CTP from cytidine
Step 1 of 3: uridine/cytidine kinase (EC 2.7.1.48). Genes: udk (DFR59_103144, A0A370GK95)
  uridine + ATP = UMP + ADP + H(+) [RHEA:16825]
  cytidine + ATP = CMP + ADP + H(+) [RHEA:24674]
